Araip.KY0TY targets (part 2 of 2)
Arachis ipaensis, PlantRegMap

Method: promoter scan with the factor's binding motif, no further support

Genes with the motif in their promoter, continued:
Araip.HTQ91, Araip.HTR55, Araip.HU375, Araip.HU753, Araip.HU9EV, Araip.HUB63, Araip.HUC28, Araip.HUQ4W, Araip.HUQ8Q, Araip.HV077, Araip.HV9JB, Araip.HW0A4, Araip.HW3MP, Araip.HW6F4, Araip.HWB2G, Araip.HWV62, Araip.HXN3H, Araip.HY6NZ, Araip.HYC2V, Araip.HYF2W, Araip.HYQ97, Araip.HYT7B, Araip.I0ZS0, Araip.I142F, Araip.I19HU,
Araip.I206P, Araip.I2GNL, Araip.I2QM4, Araip.I2SLZ, Araip.I33DN, Araip.I34RY, Araip.I37ZS, Araip.I3G9E, Araip.I3LVN, Araip.I3VJG, Araip.I44BB, Araip.I47T4, Araip.I482V, Araip.I4GZH, Araip.I4PRZ, Araip.I4WDG, Araip.I51KZ, Araip.I52E7, Araip.I5C9S, Araip.I5IL6, Araip.I5IQS, Araip.I5LSS, Araip.I5NUF, Araip.I5Q0C, Araip.I5RYI,
Araip.I5V6P, Araip.I62VJ, Araip.I63B3, Araip.I79PD, Araip.I79XP, Araip.I7KG4, Araip.I7XUT, Araip.I8HF8, Araip.I8KEW, Araip.I8RPA, Araip.I98ZE, Araip.I9LCR, Araip.I9LQT, Araip.I9TR1, Araip.IA188, Araip.IA58A, Araip.IB3M3, Araip.IB6EY, Araip.IB6UN, Araip.IBP1X, Araip.IBV65, Araip.IBW09, Araip.IBY8N, Araip.IDH2T, Araip.IDV7Z,
Araip.IE5FR, Araip.IF9S9, Araip.IH9DT, Araip.IHJ0S, Araip.IHM6Q, Araip.II3JM, Araip.II6IW, Araip.IJ253, Araip.IJ5LF, Araip.IJ9F5, Araip.IJN9D, Araip.IJP4H, Araip.IL1I1, Araip.ILA3H, Araip.ILI3K, Araip.ILN97, Araip.IM1EJ, Araip.IM7KC, Araip.IN008, Araip.IN8ZX, Araip.IN9HY, Araip.INW07, Araip.IP41M, Araip.IP703, Araip.IPY69,
Araip.IQ260, Araip.IQ2QT, Araip.IR09T, Araip.IR1I9, Araip.IS7MX, Araip.ISI3L, Araip.ISL4U, Araip.ITF7X, Araip.IU61G, Araip.IU7TG, Araip.IV6CJ, Araip.IW8KV, Araip.IWB42, Araip.IX6UV, Araip.IX726, Araip.IXR4X, Araip.IY510, Araip.IY9D8, Araip.IZC4N, Araip.IZH0X, Araip.IZL43, Araip.J0ASE, Araip.J0KBV, Araip.J0PRM, Araip.J0YZM,
Araip.J1P18, Araip.J1VUP, Araip.J262V, Araip.J2LHI, Araip.J41VC, Araip.J467Z, Araip.J496S, Araip.J49D8, Araip.J4DQI, Araip.J4FSI, Araip.J4GGV, Araip.J4RXP, Araip.J4V2H, Araip.J59GK, Araip.J5JWC, Araip.J5L26, Araip.J66BF, Araip.J67VV, Araip.J6CZK, Araip.J6LWE, Araip.J6Z9J, Araip.J79NL, Araip.J7EFH, Araip.J8KA7, Araip.J93UG,
Araip.J97VF, Araip.J9Q5A, Araip.J9UJ5, Araip.J9V7S, Araip.JA2G4, Araip.JA8PY, Araip.JB2V9, Araip.JB3H0, Araip.JB4W9, Araip.JBC57, Araip.JBD8B, Araip.JBH22, Araip.JBQ86, Araip.JC39R, Araip.JCS4Q, Araip.JCX8D, Araip.JD5VD, Araip.JE2T8, Araip.JEH3U, Araip.JEL3V, Araip.JF41K, Araip.JF4H4, Araip.JF7QM, Araip.JFJ1E, Araip.JFP77,
Araip.JG29K, Araip.JG5RP, Araip.JGS8U, Araip.JGT6M, Araip.JH4MY, Araip.JI1AM, Araip.JI3BD, Araip.JI6YF, Araip.JI7QB, Araip.JIB02, Araip.JK2QJ, Araip.JKN6K, Araip.JKW2I, Araip.JL074, Araip.JL870, Araip.JM5TE, Araip.JM9E8, Araip.JMV2S, Araip.JNG3A, Araip.JNR6T, Araip.JNS2A, Araip.JP61Y, Araip.JP75C, Araip.JQ179, Araip.JQ1G2,
Araip.JQ4PF, Araip.JQJ35, Araip.JQP2I, Araip.JRR2K, Araip.JRS7H, Araip.JS0XW, Araip.JSB88, Araip.JSE66, Araip.JT7PK, Araip.JTE7V, Araip.JU0CQ, Araip.JU3GD, Araip.JV4PG, Araip.JX1DN, Araip.JX6GK, Araip.JXK8Q, Araip.JY5KL, Araip.JY62W, Araip.JY9EE, Araip.JZ2MI, Araip.JZ9DY, Araip.JZ9RN, Araip.K0CYD, Araip.K116B, Araip.K12W7,
Araip.K19Y9, Araip.K1FJE, Araip.K1YWU, Araip.K2FBC, Araip.K2GUG, Araip.K2SFH, Araip.K301G, Araip.K37W3, Araip.K385M, Araip.K3CK6, Araip.K3YGW, Araip.K4C6Z, Araip.K4IN7, Araip.K4P5V, Araip.K4TAP, Araip.K4U19, Araip.K5AYX, Araip.K5BLV, Araip.K5YKI, Araip.K622H, Araip.K67KY, Araip.K67WD, Araip.K6Q3Y, Araip.K6RXL, Araip.K6V7T,
Araip.K76YL, Araip.K78HF, Araip.K7V9T, Araip.K7Y13, Araip.K84PV, Araip.K8CUM, Araip.K8CXS, Araip.K8H07, Araip.K8QCF, Araip.K8VA4, Araip.K8YNW, Araip.K90VM, Araip.K9JYU, Araip.K9N1H, Araip.K9PWP, Araip.K9XBM, Araip.K9Z9W, Araip.KB117, Araip.KB1A0, Araip.KCL5W, Araip.KCY11, Araip.KD41Z, Araip.KDC0M, Araip.KDR9B, Araip.KET4P,
Araip.KH6VD, Araip.KIF1R, Araip.KJX0A, Araip.KK6EC, Araip.KKW73, Araip.KKX35, Araip.KL8C5, Araip.KN7RF, Araip.KN8I1, Araip.KNK1T, Araip.KQP8V, Araip.KR1CX, Araip.KR83D, Araip.KRV6R, Araip.KS1GL, Araip.KS3A6, Araip.KT1QG, Araip.KTB45, Araip.KTB5G, Araip.KU5ZM, Araip.KU68L, Araip.KUI6R, Araip.KVK3X, Araip.KW08V, Araip.KW598,
Araip.KX93R, Araip.KXJ7T, Araip.KXW1M, Araip.KY3KX, Araip.KY502, Araip.KZ1IC, Araip.KZ3GG, Araip.KZA1A, Araip.KZR84, Araip.L0ILA, Araip.L0N9A, Araip.L0SID, Araip.L0YHT, Araip.L179T, Araip.L1PWM, Araip.L2HMX, Araip.L2NQZ, Araip.L2PGS, Araip.L2VNX, Araip.L37FR, Araip.L3N7F, Araip.L3PRF, Araip.L45K7, Araip.L4FM2, Araip.L4G8E,
Araip.L4HB6, Araip.L4UH5, Araip.L4YLM, Araip.L50EF, Araip.L52FQ, Araip.L55CJ, Araip.L56JQ, Araip.L5HR3, Araip.L5M22, Araip.L5YIB, Araip.L60DL, Araip.L6DBS, Araip.L6DF6, Araip.L6J2Z, Araip.L6KBP, Araip.L6UXW, Araip.L6ZDS, Araip.L74FF, Araip.L75T1, Araip.L7DK0, Araip.L7I22, Araip.L7WHL, Araip.L83KI, Araip.L882J, Araip.L8C5I,
Araip.L8LRC, Araip.L8NZD, Araip.L8VI9, Araip.L8YHH, Araip.L95UJ, Araip.L9E6C, Araip.L9Z7W, Araip.LA6TS, Araip.LA8CL, Araip.LB4AY, Araip.LB8I8, Araip.LBX9K, Araip.LD7VD, Araip.LE14M, Araip.LE1AX, Araip.LEG4Y, Araip.LET3L, Araip.LF9IQ, Araip.LH3UX, Araip.LH9ET, Araip.LIY3A, Araip.LJ9LD, Araip.LL42G, Araip.LL8C3, Araip.LL96K,
Araip.LLH9E, Araip.LLK88, Araip.LLN2U, Araip.LLX1Z, Araip.LLY3B, Araip.LMH28, Araip.LMJ3R, Araip.LMP9N, Araip.LNC3W, Araip.LQQ2K, Araip.LR5E7, Araip.LR9TA, Araip.LS2N9, Araip.LSE6T, Araip.LTB3A, Araip.LTR7R, Araip.LU3FH, Araip.LU5YJ, Araip.LU736, Araip.LU9AQ, Araip.LUC9A, Araip.LV2K7, Araip.LV4HE, Araip.LW1XW, Araip.LW4LX,
Araip.LX528, Araip.LXK9L, Araip.LXV0U, Araip.LZ0B0, Araip.LZ3BL, Araip.LZ7TV, Araip.LZR9B, Araip.LZX92, Araip.M01ZK, Araip.M03ER, Araip.M09AM, Araip.M0HKY, Araip.M119C, Araip.M1BGP, Araip.M1C18, Araip.M1CIY, Araip.M1IAX, Araip.M1J6C, Araip.M1JS2, Araip.M1PPS, Araip.M1RTA, Araip.M20GZ, Araip.M2BS1, Araip.M2GYW, Araip.M2WEW,
Araip.M30MC, Araip.M3DKN, Araip.M3H80, Araip.M3PV7, Araip.M3YUK, Araip.M42QY, Araip.M52V7, Araip.M57FI, Araip.M5ZXN, Araip.M6AB3, Araip.M6JHF, Araip.M6LNR, Araip.M7BIH, Araip.M7YXX, Araip.M7ZAE, Araip.M83DH, Araip.M89IN, Araip.M8E98, Araip.M8LL5, Araip.M8LY4, Araip.M8N4Z, Araip.M8PCI, Araip.M90ED, Araip.M9BU1, Araip.M9WMF,
Araip.M9WTC, Araip.M9ZRH, Araip.MAC4S, Araip.MB2BC, Araip.MB3M2, Araip.MC2EM, Araip.MC3CM, Araip.MC8FW, Araip.MD5X3, Araip.ME6WT, Araip.ME8ME, Araip.MEN8H, Araip.MEP0B, Araip.MEW20, Araip.MFJ49, Araip.MH0EC, Araip.MH3Z9, Araip.MH708, Araip.MH915, Araip.MI9T9, Araip.MIK3D, Araip.MIL8Q, Araip.MJ04K, Araip.MJE67, Araip.MJQ4U,
Araip.MKR00, Araip.MLX7R, Araip.MMG8G, Araip.MP2QY, Araip.MP34A, Araip.MPF8R, Araip.MQ4DH, Araip.MQB3K, Araip.MR0ZQ, Araip.MR3VN, Araip.MR753, Araip.MS2G4, Araip.MT4QW, Araip.MTQ7F, Araip.MU0K1, Araip.MUA1X, Araip.MUK84, Araip.MW082, Araip.MWL8Q, Araip.MX0WZ, Araip.MX3LF, Araip.MZY1H, Araip.N03NA, Araip.N09DG, Araip.N0DQ0,
Araip.N0WUW, Araip.N0Z46, Araip.N12FG, Araip.N12GY, Araip.N1ACS, Araip.N1E3G, Araip.N1RTY, Araip.N20IE, Araip.N253Z, Araip.N2CTW, Araip.N2KGW, Araip.N30SG, Araip.N32Q2, Araip.N3T6S, Araip.N3X85, Araip.N44JY, Araip.N475F, Araip.N485E, Araip.N4CW3, Araip.N4FB8, Araip.N5DPA, Araip.N5HRY, Araip.N5PZ4, Araip.N63I9, Araip.N76B5,
Araip.N76GL, Araip.N7IF8, Araip.N8DDP, Araip.N8F74, Araip.N8JFJ, Araip.N8NYX, Araip.N92ZX, Araip.N96PC, Araip.N98UC, Araip.N9DPA, Araip.N9KRJ, Araip.N9N0A, Araip.N9WCD, Araip.NA1GH, Araip.NA763, Araip.NB8WR, Araip.NB9TP, Araip.NBE95, Araip.NBN2T, Araip.NBN9D, Araip.NCC6A, Araip.ND7FL, Araip.NF0H7, Araip.NF8C1, Araip.NFF60,
Araip.NFF6I, Araip.NH0MF, Araip.NH1BG, Araip.NHI3F, Araip.NHY2M, Araip.NI28Z, Araip.NI5B3, Araip.NI6W7, Araip.NJ6PD, Araip.NJS1U, Araip.NL7X0, Araip.NLB69, Araip.NLK0L, Araip.NM140, Araip.NN7I9, Araip.NP0E3, Araip.NP9TU, Araip.NPX3V, Araip.NQP0X, Araip.NQT6T, Araip.NR18F, Araip.NR5B5, Araip.NR5UJ, Araip.NRM5G, Araip.NS1DG,
Araip.NTQ7I, Araip.NU0JV, Araip.NU1NN, Araip.NU6A6, Araip.NV80N, Araip.NW162, Araip.NW94S, Araip.NXW1H, Araip.NXX37, Araip.NY165, Araip.NY3ZR, Araip.NZ8KT, Araip.P0HDP, Araip.P0SZ5, Araip.P158U, Araip.P1LVK, Araip.P1T6C, Araip.P2E0F, Araip.P2G6L, Araip.P2WD5, Araip.P307S, Araip.P3SU7, Araip.P43PI, Araip.P4BU2, Araip.P4CIJ,
Araip.P4JZF, Araip.P55FI, Araip.P5MFH, Araip.P5T6H, Araip.P64B2, Araip.P6F12, Araip.P70G5, Araip.P73AY, Araip.P7KNJ, Araip.P7PCB, Araip.P802P, Araip.P8588, Araip.P8ABP, Araip.P8LY7, Araip.P8N0C, Araip.P91HW, Araip.P9GRX, Araip.P9NQ7, Araip.P9S8U, Araip.P9UG0, Araip.P9WCH, Araip.PA315, Araip.PAL72, Araip.PB4EQ, Araip.PBT63,
Araip.PBV3R, Araip.PC00G, Araip.PC9NR, Araip.PCQ8X, Araip.PCR0L, Araip.PE2UV, Araip.PE5ZI, Araip.PEJ3S, Araip.PF10Q, Araip.PF1C2, Araip.PFC6Q, Araip.PG8JS, Araip.PI3IW, Araip.PJ2AX, Araip.PJ776, Araip.PJ8VB, Araip.PJ8WT, Araip.PK5EC, Araip.PK5ZU, Araip.PK96U, Araip.PKI4P, Araip.PKV28, Araip.PKX1N, Araip.PL3R0, Araip.PMI93,
Araip.PN4UF, Araip.PN8V4, Araip.PQ6W2, Araip.PQG1Q, Araip.PQX5V, Araip.PR55J, Araip.PS98H, Araip.PSL8C, Araip.PSY67, Araip.PT4G7, Araip.PT6RL, Araip.PTQ1W, Araip.PU2CP, Araip.PU3AY, Araip.PU762, Araip.PUF78, Araip.PUY3U, Araip.PV815, Araip.PVW7D, Araip.PW566, Araip.PX98L, Araip.PYL12, Araip.PZ6AQ, Araip.PZ9H4, Araip.PZ9K3,
Araip.PZD78, Araip.Q09TN, Araip.Q0E91, Araip.Q0NRR, Araip.Q0R4V, Araip.Q0T8K, Araip.Q0TI9, Araip.Q11N9, Araip.Q1BR2, Araip.Q1GLT, Araip.Q1SKS, Araip.Q2F4W, Araip.Q2KHW, Araip.Q2L17, Araip.Q2MYI, Araip.Q2RKV, Araip.Q2TP3, Araip.Q36FM, Araip.Q3DGS, Araip.Q3IAU, Araip.Q46NQ, Araip.Q4WS8, Araip.Q5LTK, Araip.Q5MPS, Araip.Q5VU7,
Araip.Q5YN4, Araip.Q60T9, Araip.Q66LB, Araip.Q6AIB, Araip.Q6F18, Araip.Q6NUV, Araip.Q6R65, Araip.Q749D, Araip.Q7F6I, Araip.Q7JFC, Araip.Q7PF6, Araip.Q85BX, Araip.Q8AEI, Araip.Q8NUW, Araip.Q8T53, Araip.Q9N4T, Araip.Q9XSC, Araip.Q9Z8Q, Araip.QA40C, Araip.QB0G5, Araip.QB13B, Araip.QB2MH, Araip.QBI38, Araip.QC2DE, Araip.QC3Z6,
Araip.QC4GX, Araip.QC5K1, Araip.QCA7D, Araip.QCZ6E, Araip.QD757, Araip.QDR3M, Araip.QEB3W, Araip.QEE5K, Araip.QFI9Z, Araip.QGN56, Araip.QGV2W, Araip.QH04E, Araip.QK7TW, Araip.QKB7K, Araip.QLI2Z, Araip.QLQ9F, Araip.QM7IV, Araip.QN614, Araip.QNA9P, Araip.QND3Z, Araip.QP097, Araip.QP2R9, Araip.QP2V9, Araip.QP3B7, Araip.QP6UK,
Araip.QPF12, Araip.QR7NH, Araip.QRK37, Araip.QS0ER, Araip.QTI1N, Araip.QU0S7, Araip.QU30G, Araip.QUP58, Araip.QV23I, Araip.QVJ1V, Araip.QVT9H, Araip.QWX6D, Araip.QX0YF, Araip.QX3BP, Araip.QX834, Araip.QZ6BX, Araip.QZ7KK, Araip.QZC4K, Araip.R03HJ, Araip.R05C2, Araip.R0RBL, Araip.R14DN, Araip.R1CPL, Araip.R1QL1, Araip.R1VPM,
Araip.R2KUU, Araip.R2MVZ, Araip.R2S8V, Araip.R31JN, Araip.R32EF, Araip.R36GL, Araip.R3DAE, Araip.R3JIW, Araip.R461U, Araip.R4DLF, Araip.R4IEB, Araip.R4IQJ, Araip.R56PS, Araip.R5BDX, Araip.R5PNL, Araip.R5TUD, Araip.R6GDN, Araip.R6I9S, Araip.R6VAL, Araip.R76QV, Araip.R76XX, Araip.R7L63, Araip.R8A3S, Araip.R8JV4, Araip.R8KQ6,
Araip.R8KWD, Araip.R8M5X, Araip.R8Y4Z, Araip.R93PS, Araip.R9IM6, Araip.R9W64, Araip.RA7T5, Araip.RAU96, Araip.RB4E5, Araip.RB9V0, Araip.RBS2M, Araip.RC0HK, Araip.RCN2M, Araip.RD9MC, Araip.RDB35, Araip.RDW8L, Araip.REG40, Araip.RET87, Araip.REW9E, Araip.RF5FQ, Araip.RH22Z, Araip.RH70W, Araip.RH7P8, Araip.RHE0I, Araip.RI301,
Araip.RI8J7, Araip.RIW5V, Araip.RJ7P6, Araip.RK49J, Araip.RKT5U, Araip.RL5KC, Araip.RLG0C, Araip.RM5G5, Araip.RM7W9, Araip.RN0NL, Araip.RN5CX, Araip.RNY3D, Araip.RP235, Araip.RPB7A, Araip.RPX2K, Araip.RQ18Z, Araip.RQ1J5, Araip.RQD7U, Araip.RRH84, Araip.RSA74, Araip.RT09N, Araip.RTJ8L, Araip.RTL4T, Araip.RU1LU, Araip.RU4HV,
Araip.RV1BG, Araip.RVF4P, Araip.RVY7E, Araip.RW074, Araip.RW4VT, Araip.RYF1B, Araip.RZ4YD, Araip.RZV8N, Araip.RZX4D, Araip.S0TNW, Araip.S1GVB, Araip.S1NUT, Araip.S1TXU, Araip.S1Y13, Araip.S2DR4, Araip.S2SS4, Araip.S339P, Araip.S3PYH, Araip.S41IY, Araip.S48DA, Araip.S49NH, Araip.S4TMD, Araip.S4VWA, Araip.S59F9, Araip.S5C1H,
Araip.S6BCW, Araip.S6KU3, Araip.S70M7, Araip.S7427, Araip.S8ZYE, Araip.S90FS, Araip.S9NC2, Araip.SA4AT, Araip.SA4MT, Araip.SAQ02, Araip.SAW4M, Araip.SB24A, Araip.SB6R7, Araip.SB8SB, Araip.SBC75, Araip.SBV0J, Araip.SD3KX, Araip.SDE8S, Araip.SDR89, Araip.SE9DS, Araip.SEQ59, Araip.SG034, Araip.SG7HP, Araip.SGE2X, Araip.SHC5W,
Araip.SIL9B, Araip.SJ5ZW, Araip.SJM4A, Araip.SJR4G, Araip.SK1WX, Araip.SK2J5, Araip.SK44C, Araip.SKP9Y, Araip.SLJ5F, Araip.SLK3A, Araip.SME30, Araip.SN134, Araip.SN28B, Araip.SNH3H, Araip.SPY3R, Araip.SQ3RJ, Araip.SR6UW, Araip.SR8J1, Araip.SRC7R, Araip.SS4HT, Araip.SS61C, Araip.SS7EV, Araip.SS86R, Araip.SSD92, Araip.SSK3T,
Araip.ST1NY, Araip.SU2LE, Araip.SU3PS, Araip.SV3A6, Araip.SV52G, Araip.SW6LB, Araip.SW8PE, Araip.SWG9K, Araip.SWP6B, Araip.SX9F2, Araip.SXN7B, Araip.SY5KV, Araip.SYG2D, Araip.SYM3I, Araip.SZ9NZ, Araip.T0502, Araip.T0SF0, Araip.T1QD3, Araip.T1YIW, Araip.T22BQ, Araip.T2824, Araip.T2M3M, Araip.T2Q6Y, Araip.T2RUM, Araip.T34LE,
Araip.T415X, Araip.T4DB2, Araip.T4FCA, Araip.T4IG6, Araip.T54HB, Araip.T5KFI, Araip.T5XL3, Araip.T68FX, Araip.T6R33, Araip.T6UB6, Araip.T70L5, Araip.T71G3, Araip.T7GKY, Araip.T7JWJ, Araip.T7KQ2, Araip.T7Y9U, Araip.T86LC, Araip.T8Q01, Araip.T9AGH, Araip.T9CIX, Araip.T9IV7, Araip.TA3J3, Araip.TA3R1, Araip.TC5IH, Araip.TC9TY,
Araip.TCS1E, Araip.TD5CB, Araip.TE15V, Araip.TE25V, Araip.TE4QF, Araip.TE5X8, Araip.TEC0X, Araip.TEG6F, Araip.TF2XM, Araip.TF6DK, Araip.TG23L, Araip.TG6XK, Araip.TGG9Q, Araip.TGH67, Araip.TGL12, Araip.TGZ8I, Araip.TH5HB, Araip.TH6MW, Araip.TH8PD, Araip.TI8FQ, Araip.TIN6U, Araip.TJ48Q, Araip.TK177, Araip.TK6L4, Araip.TK84U,
Araip.TK9L2, Araip.TL0AY, Araip.TL612, Araip.TLI13, Araip.TLY7C, Araip.TM3LP, Araip.TM7W8, Araip.TPU95, Araip.TQ18T, Araip.TQ39C, Araip.TQV21, Araip.TR541, Araip.TR5AB, Araip.TR5VC, Araip.TRI8J, Araip.TRY4F, Araip.TSK3A, Araip.TT8HH, Araip.TTH10, Araip.TTR3L, Araip.TVA39, Araip.TVQ0H, Araip.TWJ7B, Araip.TWV7F, Araip.TX6PT,
Araip.TY3Z4, Araip.TY9NB, Araip.TYA8W, Araip.TZ8YL, Araip.U0213, Araip.U0QE9, Araip.U162Z, Araip.U16M7, Araip.U184X, Araip.U19EC, Araip.U20S9, Araip.U28CK, Araip.U29QV, Araip.U2WA0, Araip.U30M2, Araip.U3JRJ, Araip.U3N1B, Araip.U3N24, Araip.U3V4C, Araip.U473Y, Araip.U490I, Araip.U4D8B, Araip.U4P2A, Araip.U59JY, Araip.U5NH7,
Araip.U61TZ, Araip.U66WT, Araip.U6EQQ, Araip.U6GN8, Araip.U71AB, Araip.U74UJ, Araip.U7532, Araip.U78ME, Araip.U7DKE, Araip.U7JUC, Araip.U7R26, Araip.U7Z3T, Araip.U82F4, Araip.U8CGF, Araip.U8TZA, Araip.U8UTV, Araip.U91ZC, Araip.U92U4, Araip.U9JI2, Araip.U9N1U, Araip.U9ULS, Araip.UA5AR, Araip.UAV2U, Araip.UB8Z5, Araip.UBH9A,
Araip.UBT26, Araip.UC3Z2, Araip.UCI0Y, Araip.UD85P, Araip.UE5VC, Araip.UEB18, Araip.UEU20, Araip.UFI9Z, Araip.UG5I7, Araip.UG9FW, Araip.UH2Q6, Araip.UIK9P, Araip.UIR82, Araip.UJ4AR, Araip.UJ6BH, Araip.UKG7Q, Araip.UL3GH, Araip.UL7VH, Araip.UL9IL, Araip.UM7BZ, Araip.UM9N5, Araip.UMR2E, Araip.UN5UI, Araip.UNW8E, Araip.UP2FG,
Araip.UP4C0, Araip.UQ88P, Araip.UR4RW, Araip.UR8PC, Araip.URF4R, Araip.URF67, Araip.US1T3, Araip.US434, Araip.UT61U, Araip.UTZ6Y, Araip.UU7KH, Araip.UV3WR, Araip.UVL6T, Araip.UW45Z, Araip.UWF1Y, Araip.UYN2R, Araip.UYY1P, Araip.UZ2QA, Araip.UZA0Z, Araip.V0EL6, Araip.V0Q01, Araip.V14VA, Araip.V16E1, Araip.V1J03, Araip.V1PPT,
Araip.V1U21, Araip.V1Z34, Araip.V2E5M, Araip.V2H41, Araip.V2HMA, Araip.V2YLR, Araip.V32G4, Araip.V37LB, Araip.V3B0A, Araip.V3H93, Araip.V4857, Araip.V4FAZ, Araip.V4W9N, Araip.V510X, Araip.V59P2, Araip.V5GDF, Araip.V5L9U, Araip.V5NIN, Araip.V5PXT, Araip.V65E2, Araip.V6D6S, Araip.V6GJM, Araip.V6XPZ, Araip.V7DCN, Araip.V7MR1,
Araip.V7PDT, Araip.V8836, Araip.V8CFH, Araip.V8EYX, Araip.V8GIW, Araip.V8MFZ, Araip.V8RDG, Araip.V8TEX, Araip.V8WFA, Araip.V8XV6, Araip.V8XXW, Araip.V8YPW, Araip.V93CG, Araip.V9GNF, Araip.V9RCS, Araip.V9TZS, Araip.VA01H, Araip.VAQ9Z, Araip.VBG2W, Araip.VC1PN, Araip.VC85Q, Araip.VC8PH, Araip.VE6EG, Araip.VE967, Araip.VES4J,
Araip.VF6UI, Araip.VFX46, Araip.VG3DT, Araip.VGA2E, Araip.VGC3D, Araip.VGI1V, Araip.VH64W, Araip.VJ4I5, Araip.VJP4M, Araip.VKX3X, Araip.VL0BG, Araip.VL1SL, Araip.VL1X7, Araip.VLB39, Araip.VM97J, Araip.VN7T4, Araip.VP5ZE, Araip.VQR9X, Araip.VRC3C, Araip.VRD7N, Araip.VRK4A, Araip.VS3LK, Araip.VS9P5, Araip.VSM0J, Araip.VSM48,
Araip.VT36N, Araip.VTE32, Araip.VTG8B, Araip.VTP6J, Araip.VTY9J, Araip.VU25P, Araip.VUD15, Araip.VV17U, Araip.VV1IQ, Araip.VV1RA, Araip.VVB3A, Araip.VWB0C, Araip.VWN4D, Araip.VWW6N, Araip.VWZ2K, Araip.VXX40, Araip.VY42Y, Araip.VY8TX, Araip.VZA01, Araip.VZN05, Araip.VZZ1E, Araip.W08BU, Araip.W08DN, Araip.W0S2T, Araip.W0T1C,
Araip.W1ASW, Araip.W1CYM, Araip.W1S90, Araip.W26IF, Araip.W2FAF, Araip.W2IF6, Araip.W38WZ, Araip.W3AEY, Araip.W3EAY, Araip.W3M81, Araip.W3QGE, Araip.W3VCN, Araip.W40T4, Araip.W48V2, Araip.W4DNX, Araip.W4FSU, Araip.W4RAI, Araip.W4ZCT, Araip.W5IWR, Araip.W667L, Araip.W6AR2, Araip.W6U6L, Araip.W6XFD, Araip.W6ZNL, Araip.W70I1,
Araip.W7JCR, Araip.W7P1V, Araip.W7PF8, Araip.W7PK1, Araip.W7WNB, Araip.W7ZK1, Araip.W8403, Araip.W8G5F, Araip.W8N64, Araip.W8QXB, Araip.W8UBX, Araip.W8VS3, Araip.W8XJR, Araip.W92QP, Araip.W94MM, Araip.W95AX, Araip.W96PZ, Araip.W9BBB, Araip.W9HXX, Araip.WA4G7, Araip.WAL04, Araip.WAT4X, Araip.WB0AG, Araip.WB197, Araip.WB2RE,
Araip.WB71X, Araip.WB8ID, Araip.WBC05, Araip.WBJ1M, Araip.WBT3S, Araip.WC04Q, Araip.WC4AJ, Araip.WCW0J, Araip.WF4P7, Araip.WF833, Araip.WF8NV, Araip.WGC44, Araip.WH3CQ, Araip.WH3YP, Araip.WH67K, Araip.WI8FY, Araip.WIR2G, Araip.WJ6IJ, Araip.WK30G, Araip.WK9NF, Araip.WLV74, Araip.WN95W, Araip.WNU1M, Araip.WP8L7, Araip.WPA12,
Araip.WPE9X, Araip.WQ37R, Araip.WQ86F, Araip.WQB90, Araip.WSP78, Araip.WU3YG, Araip.WUY3S, Araip.WV0MI, Araip.WV1W9, Araip.WV5H0, Araip.WVA3P, Araip.WVF03, Araip.WVU2E, Araip.WW0EW, Araip.WW4VY, Araip.WWE9M, Araip.WWX3R, Araip.WX47X, Araip.WXR0M, Araip.WYU3G, Araip.WYZ4J, Araip.WZ09M, Araip.WZ813, Araip.WZH2S, Araip.X0A7H,
Araip.X0CYU, Araip.X10KQ, Araip.X19M4, Araip.X1UE1, Araip.X25AT, Araip.X26S8, Araip.X2DNI, Araip.X2FBT, Araip.X2VEU, Araip.X3N2R, Araip.X3SFR, Araip.X47DC, Araip.X4LX7, Araip.X4M23, Araip.X4U9P, Araip.X58QR, Araip.X5FJ7, Araip.X5L3I, Araip.X5VHF, Araip.X60H2, Araip.X6B1P, Araip.X6EZ4, Araip.X6ZXZ, Araip.X70XP, Araip.X716V,
Araip.X76KR, Araip.X7MB0, Araip.X86A1, Araip.X8AWP, Araip.X8H0L, Araip.X8LEZ, Araip.X8MMD, Araip.X8TW3, Araip.X8VS9, Araip.X963A, Araip.X9A6M, Araip.X9M41, Araip.X9SLF, Araip.XA02C, Araip.XA407, Araip.XAB60, Araip.XAY4D, Araip.XB58A, Araip.XC3NN, Araip.XC6R9, Araip.XCY9H, Araip.XD31F, Araip.XD91V, Araip.XD9BF, Araip.XDC8U,
Araip.XDM00, Araip.XF7ED, Araip.XF8RP, Araip.XG1IC, Araip.XGY21, Araip.XHB2P, Araip.XI6KH, Araip.XI9UR, Araip.XIC7H, Araip.XIS5I, Araip.XJ0X7, Araip.XJ3H8, Araip.XJM6P, Araip.XK3E2, Araip.XKV67, Araip.XM188, Araip.XM2RN, Araip.XM92S, Araip.XMK96, Araip.XN1E0, Araip.XN7XG, Araip.XND06, Araip.XPF1E, Araip.XQ139, Araip.XQ9FT,
Araip.XQM2B, Araip.XR1MP, Araip.XR239, Araip.XR2X9, Araip.XR899, Araip.XRK82, Araip.XS1F4, Araip.XS5BB, Araip.XSF6D, Araip.XSX8Y, Araip.XT73T, Araip.XTW4A, Araip.XUP1F, Araip.XV5EU, Araip.XV6VX, Araip.XVZ76, Araip.XWN3F, Araip.XXE3X, Araip.XXV1L, Araip.XY1F2, Araip.XZ8F7, Araip.XZG3N, Araip.XZY3F, Araip.Y012Q, Araip.Y0NSI,
Araip.Y12AR, Araip.Y15ZR, Araip.Y1DMJ, Araip.Y1SJZ, Araip.Y2ELZ, Araip.Y2JZW, Araip.Y2XCN, Araip.Y32T1, Araip.Y359Z, Araip.Y3A7I, Araip.Y3DX3, Araip.Y3E93, Araip.Y3LT4, Araip.Y3QPL, Araip.Y3ST0, Araip.Y3ZQS, Araip.Y41L7, Araip.Y4473, Araip.Y46N0, Araip.Y53ZR, Araip.Y5AAV, Araip.Y5VI0, Araip.Y5VT5, Araip.Y6BZ1, Araip.Y6GAE,
Araip.Y6GWP, Araip.Y6IHQ, Araip.Y6P2P, Araip.Y7ZHT, Araip.Y7ZMT, Araip.Y8L0P, Araip.Y8LB1, Araip.Y8SEH, Araip.Y8TFN, Araip.Y8TVB, Araip.Y8XCD, Araip.Y8YUU, Araip.Y90LF, Araip.Y9MUN, Araip.YA1SW, Araip.YA3QS, Araip.YA3V2, Araip.YA74Z, Araip.YA8KJ, Araip.YB20N, Araip.YBU7P, Araip.YCY7E, Araip.YD1CM, Araip.YDA2T, Araip.YE7W3,
Araip.YE8NX, Araip.YEU0M, Araip.YEZ2K, Araip.YFE02, Araip.YG3K5, Araip.YG8BB, Araip.YGX8C, Araip.YH6P9, Araip.YH80N, Araip.YHS9D, Araip.YHW0K, Araip.YI047, Araip.YI4UQ, Araip.YJ9B9, Araip.YJY2F, Araip.YJY2H, Araip.YK7WR, Araip.YK85W, Araip.YKK00, Araip.YKN38, Araip.YKW8W, Araip.YKY6M, Araip.YL2UX, Araip.YL5YV, Araip.YLS1J,
Araip.YM7ML, Araip.YME1C, Araip.YN0DS, Araip.YN1IJ, Araip.YN1XP, Araip.YN359, Araip.YNN0D, Araip.YNX4D, Araip.YP690, Araip.YQ03N, Araip.YQ2D2, Araip.YQ33B, Araip.YQP66, Araip.YQW1G, Araip.YR0NQ, Araip.YS5K7, Araip.YS6YV, Araip.YTW8M, Araip.YUL12, Araip.YVI5B, Araip.YX3SF, Araip.YX92K, Araip.YX9F1, Araip.YXM0P, Araip.YYG3U,
Araip.YZ09I, Araip.YZ3J1, Araip.Z00HM, Araip.Z06U0, Araip.Z0JBJ, Araip.Z0K6D, Araip.Z0Z1W, Araip.Z1BSJ, Araip.Z2CZQ, Araip.Z2J38, Araip.Z2Q5C, Araip.Z30YB, Araip.Z3978, Araip.Z3AEH, Araip.Z3G4D, Araip.Z3RIJ, Araip.Z3SRH, Araip.Z3V7M, Araip.Z427Z, Araip.Z4PZR, Araip.Z58AS, Araip.Z5Q37, Araip.Z633N, Araip.Z67FD, Araip.Z6CDS,
Araip.Z6E3V, Araip.Z6SP1, Araip.Z6VNH, Araip.Z74NB, Araip.Z770I, Araip.Z7L4M, Araip.Z7RLS, Araip.Z7VIB, Araip.Z7XVL, Araip.Z8C65, Araip.Z8HHK, Araip.Z8M53, Araip.Z8SWU, Araip.Z90GS, Araip.Z9EE9, Araip.Z9JD2, Araip.Z9VMD, Araip.ZA2YT, Araip.ZAA0B, Araip.ZB6BY, Araip.ZB86A, Araip.ZB9AM, Araip.ZB9EL, Araip.ZBC6H, Araip.ZBR13,
Araip.ZC61D, Araip.ZDM6B, Araip.ZE0NT, Araip.ZE869, Araip.ZF8FB, Araip.ZH4Q5, Araip.ZH60G, Araip.ZH9N0, Araip.ZHF3G, Araip.ZHL0J, Araip.ZI086, Araip.ZJ9U8, Araip.ZJE9I, Araip.ZK9JP, Araip.ZKD39, Araip.ZLV6B, Araip.ZLV9Y, Araip.ZLY4Q, Araip.ZM3ZE, Araip.ZM8I6, Araip.ZMG17, Araip.ZN2ML, Araip.ZR3MP, Araip.ZR973, Araip.ZRJ6C,
Araip.ZS4AK, Araip.ZS6W1, Araip.ZT3DC, Araip.ZTS6P, Araip.ZUH2K, Araip.ZV5JX, Araip.ZW3NP, Araip.ZWR83, Araip.ZY86Z, Araip.ZZ07E, Araip.ZZ89Q
